Organism: Algicella marina. Proteins placed by automatic annotation (unreviewed entries).

Member: mannonate dehydratase (EC 4.2.1.8). Genes: uxuA (GO499_06075, A0A6P1SVU1)
  D-mannonate = 2-dehydro-3-deoxy-D-gluconate + H2O [RHEA:20097]
Member: glucuronate isomerase (EC 5.3.1.12). Genes: uxaC (GO499_06035, A0A6P1T007)
  aldehydo-D-galacturonate = keto-D-tagaturonate [RHEA:27702]
  D-glucuronate = D-fructuronate [RHEA:13049]

Pathway: pentose and glucuronate interconversion (carbohydrate metabolism) in Algicella marina.
